Organism: Allochromatium palmeri. Proteins placed by automatic annotation (unreviewed entries).

Sub-pathway: S-adenosyl-L-methionine from L-methionine
Step 1 of 1: methionine adenosyltransferase (EC 2.5.1.6). Genes: metK (GJ668_01155, A0A6N8E8P7)
  L-methionine + ATP + H2O = S-adenosyl-L-methionine + phosphate + diphosphate [RHEA:21080]

Pathway: S-adenosyl-L-methionine biosynthesis (amino-acid biosynthesis) in Allochromatium palmeri.
